Polyketide sugar unit biosynthesis - Mangrovibacter phragmitis
KEGG pathway mphg00523
Organism: Mangrovibacter phragmitis (Prokaryotes > Bacteria > Enterobacteria > Mangrovibacter)
Derived from the reference map by orthology, which does not show that the pathway is active here.
Class: Metabolism > Metabolism of terpenoids and polyketides

dTDP-L-Rha biosynthesis, Glc-1P => dTDP-L-Rha (module M00793, complete in this genome):
Step 1: D-Glucose 1-phosphate => dTDP-glucose. dTTP + D-Glucose 1-phosphate <=> Diphosphate + dTDP-glucose (R02328, EC 2.7.7.24). Catalysed by glucose-1-phosphate thymidylyltransferase: rfbA (MPHASIOC01_002288), rfbA (MPHASIOC01_005255).
Step 2: dTDP-glucose => dTDP-4-oxo-6-deoxy-D-glucose. dTDP-glucose <=> dTDP-4-oxo-6-deoxy-D-glucose + H2O (R06513, EC 4.2.1.46). Catalysed by dTDP-glucose 4,6-dehydratase: rfbB (MPHASIOC01_002290), rffG (MPHASIOC01_005256).
Step 3: dTDP-4-oxo-6-deoxy-D-glucose <=> dTDP-4-dehydro-beta-L-rhamnose (R06514, EC 5.1.3.13). Catalysed by dTDP-4-dehydrorhamnose 3,5-epimerase: rfbC (MPHASIOC01_002287).
Step 4: dTDP-4-dehydro-beta-L-rhamnose => dTDP-L-rhamnose. dTDP-L-rhamnose + NADP+ <=> dTDP-4-dehydro-beta-L-rhamnose + NADPH + H+ (R02777, EC 1.1.1.133). Catalysed by dTDP-4-dehydrorhamnose reductase: rfbD (MPHASIOC01_002289).

Modules complete in this genome:
* dTDP-L-Rha biosynthesis, Glc-1P => dTDP-L-Rha (M00793)
